Pathway: Choline metabolism in cancer - Budorcas taxicolor (takin)
KEGG pathway btax05231
Organism: Budorcas taxicolor (takin) (Eukaryotes > Animals > Mammals > Artiodactyla)
Derived from the reference map by orthology, which does not show that the pathway is active here.
Class: Human Diseases > Cancer: overview

[Interactions and regulation (reference wiring, genes placed by orthology)]
  EGF group (EGF, PDGFA, PDGFB, PDGFD, PDGFC) activates EGFR/PDGFRA/PDGFRB.
  EGFR/PDGFRA/PDGFRB activates GRB2 and PIK3CB group (PIK3CB, PIK3CD, PIK3CA, PIK3R3, PIK3R2, PIK3R1).
  GRB2 activates SOS2/SOS1.
  SOS2/SOS1 activates HRAS/KRAS/NRAS.
  HRAS/KRAS/NRAS activates RAF1 and RALGDS.
  HRAS/KRAS/NRAS indirectly activates PLD1/PLD2 and PLCG1.
  RAF1 indirectly activates PLD1/PLD2 and CHKB/CHKA.
  RAF1 activates MAP2K1/MAP2K2 by phosphorylation.
  MAP2K1/MAP2K2 activates MAPK3/MAPK1 by phosphorylation.
  MAPK3/MAPK1 inhibits PCYT1A/PCYT1B by phosphorylation.
  MAPK3/MAPK1 induces expression of PLA2G4D group (PLA2G4D, PLA2G4E, PLA2G4F, PLA2G4B, PLA2G4A).
  RALGDS activates MAPK8/MAPK10/MAPK9.
  RALGDS indirectly activates PLD1/PLD2 and CHKB/CHKA.
  MAPK8/MAPK10/MAPK9 inhibits PCYT1A/PCYT1B by phosphorylation.
  MAPK8/MAPK10/MAPK9 induces expression of PLA2G4D group.
  PIK3CB group activates Phosphatidylinositol-3,4,5-trisphosphate.
  PIK3CB group indirectly activates CHKB/CHKA and PLD1/PLD2.
  Phosphatidylinositol-3,4,5-trisphosphate activates PDPK1.
  PDPK1 activates AKT3/AKT2/AKT1.
  AKT3/AKT2/AKT1 inhibits TSC1/TSC2 by phosphorylation.
  RHEB activates MTOR.
  MTOR activates RPS6KB1/RPS6KB2 by phosphorylation.
  MTOR inhibits EIF4EBP1/128059988 [EIF4EBP1] by phosphorylation.
  SP1 indirectly activates SLC5A7 group (SLC5A7, SLC44A5, SLC44A2, SLC44A4, SLC44A3, SLC22A1, SLC22A3, SLC22A5, SLC22A4, 128053363 [SLC22A2]).
  HIF1A indirectly activates CHKB/CHKA.
  Phosphatidate activates RAF1, MTOR, PIP5K1A/PIP5K1C/PIP5K1B and RAC1/RAC2/RAC3.
  RAC1/RAC2/RAC3 indirectly activates WASF1 group (WASF1, WASF2, WASF3, 128063929 [WASF2]).
  PIP5K1A/PIP5K1C/PIP5K1B indirectly activates WAS.
  JUN/FOS indirectly activates CHKB/CHKA.
  SP1 indirectly activates PLD1/PLD2.
  SP1 indirectly activates PCYT1A/PCYT1B.
  Diacylglycerol activates PRKCA/PRKCB/PRKCG.

[Genes]
  PIP5K1A (128045470): phosphatidylinositol 4-phosphate 5-kinase type-1 alpha [K00889; EC 2.7.1.68]
  PIP5K1C (128051310): phosphatidylinositol 4-phosphate 5-kinase type-1 gamma isoform X1 [K00889; EC 2.7.1.68]
  PIP5K1B (128052473): phosphatidylinositol 4-phosphate 5-kinase type-1 beta [K00889; EC 2.7.1.68]
  DGKD (128045735): diacylglycerol kinase delta [K00901; EC 2.7.1.107]
  128045736: diacylglycerol kinase delta-like isoform X1 [K00901; EC 2.7.1.107]
  DGKB (128046374): diacylglycerol kinase beta [K00901; EC 2.7.1.107]
  DGKI (128046419): diacylglycerol kinase iota [K00901; EC 2.7.1.107]
  DGKA (128047375): diacylglycerol kinase alpha isoform X1 [K00901; EC 2.7.1.107]
  DGKQ (128049657): diacylglycerol kinase theta [K00901; EC 2.7.1.107]
  DGKH (128057659): diacylglycerol kinase eta [K00901; EC 2.7.1.107]
  DGKZ (128060328): diacylglycerol kinase zeta isoform X1 [K00901; EC 2.7.1.107]
  DGKE (128065643): diacylglycerol kinase epsilon [K00901; EC 2.7.1.107]
  DGKG (128065826): diacylglycerol kinase gamma [K00901; EC 2.7.1.107]
  DGKK (128069568): diacylglycerol kinase kappa [K00901; EC 2.7.1.107]
  PIK3CB (128045803): phosphatidylinositol 4,5-bisphosphate 3-kinase catalytic subunit beta isoform [K00922; EC 2.7.1.153]
  PIK3CD (128061813): phosphatidylinositol 4,5-bisphosphate 3-kinase catalytic subunit delta isoform isoform X1 [K00922; EC 2.7.1.153]
  PIK3CA (128068699): phosphatidylinositol 4,5-bisphosphate 3-kinase catalytic subunit alpha isoform [K00922; EC 2.7.1.153]
  PCYT1A (128046278): choline-phosphate cytidylyltransferase A isoform X1 [K00968; EC 2.7.7.15]
  PCYT1B (128070210): choline-phosphate cytidylyltransferase B [K00968; EC 2.7.7.15]
  CHPT1 (128047484): cholinephosphotransferase 1 [K00994; EC 2.7.8.2]
  PLPP3 (128044430): phospholipid phosphatase 3 [K01080; EC 3.1.3.4, 3.1.3.113, 3.1.3.114, 3.1.3.115]
  PLPP2 (128051321): phospholipid phosphatase 2 [K01080; EC 3.1.3.4, 3.1.3.113, 3.1.3.114, 3.1.3.115]
  PLPP1 (128065947): phospholipid phosphatase 1 isoform X1 [K01080; EC 3.1.3.4, 3.1.3.113, 3.1.3.114, 3.1.3.115]
  PLD1 (128046524): phospholipase D1 [K01115; EC 3.1.4.4]
  PLD2 (128064731): phospholipase D2 isoform X1 [K01115; EC 3.1.4.4]
  PLCG1 (128058189): 1-phosphatidylinositol 4,5-bisphosphate phosphodiesterase gamma-1 isoform X1 [K01116; EC 3.1.4.11]
  PIK3R3 (128044474): phosphatidylinositol 3-kinase regulatory subunit gamma [K02649]
  PIK3R2 (128050540): phosphatidylinositol 3-kinase regulatory subunit beta [K02649]
  PIK3R1 (128066235): phosphatidylinositol 3-kinase regulatory subunit alpha [K02649]
  PRKCA (128065393): protein kinase C alpha type isoform X1 [K02677; EC 2.7.11.13]
  HRAS (128068689): GTPase HRas isoform X1 [K02833]
  SOS2 (128053892): son of sevenless homolog 2 [K03099]
  SOS1 (128055374): son of sevenless homolog 1 [K03099]
  EGF (128050008): LOW QUALITY PROTEIN: pro-epidermal growth factor [K04357]
  PDGFA (128065733): platelet-derived growth factor subunit A isoform X1 [K04359]
  EGFR (128051614): epidermal growth factor receptor isoform X1 [K04361; EC 2.7.10.1]
  PDGFRA (128049579): platelet-derived growth factor receptor alpha [K04363; EC 2.7.10.1]
  GRB2 (128064562): growth factor receptor-bound protein 2 [K04364]
  RAF1 (128043403): RAF proto-oncogene serine/threonine-protein kinase isoform X1 [K04366; EC 2.7.11.1]
  MAP2K1 (128054045): dual specificity mitogen-activated protein kinase kinase 1 [K04368; EC 2.7.12.2]
  MAP2K2 (128050664): dual specificity mitogen-activated protein kinase kinase 2 [K04369; EC 2.7.12.2]
  MAPK3 (128043958): mitogen-activated protein kinase 3 [K04371; EC 2.7.11.24]
  MAPK1 (128062160): mitogen-activated protein kinase 1 [K04371; EC 2.7.11.24]
  FOS (128053951): protein c-Fos [K04379]
  RAC1 (128043471): ras-related C3 botulinum toxin substrate 1 [K04392]
  MAPK8 (128047244): mitogen-activated protein kinase 8 isoform X1 [K04440; EC 2.7.11.24]
  MAPK10 (128049619): mitogen-activated protein kinase 10 [K04440; EC 2.7.11.24]
  MAPK9 (128051495): mitogen-activated protein kinase 9 isoform X1 [K04440; EC 2.7.11.24]
  JUN (128044447): transcription factor Jun [K04448]
  AKT3 (128061491): RAC-gamma serine/threonine-protein kinase [K04456; EC 2.7.11.1]
  AKT2 (128063870): RAC-beta serine/threonine-protein kinase [K04456; EC 2.7.11.1]
  AKT1 (128067048): RAC-alpha serine/threonine-protein kinase [K04456; EC 2.7.11.1]
  SP1 (128047386): transcription factor Sp1 isoform X1 [K04684]
  RPS6KB1 (128064578): ribosomal protein S6 kinase beta-1 [K04688; EC 2.7.11.1]
  RPS6KB2 (128068526): ribosomal protein S6 kinase beta-2 isoform X1 [K04688; EC 2.7.11.1]
  PDGFRB (128050429): platelet-derived growth factor receptor beta isoform X1 [K05089; EC 2.7.10.1]
  PDGFD (128060743): platelet-derived growth factor D [K05450]
  PDGFC (128062428): platelet-derived growth factor C [K05450]
  WAS (128070214): actin nucleation-promoting factor WAS [K05747]
  128063929: LOW QUALITY PROTEIN: actin-binding protein WASF2-like [K05748]
  WASF2 (128065181): actin-binding protein WASF2 [K05748]
  WASF1 (128053380): actin-binding protein WASF1 [K05753]
  WASF3 (128057529): actin-binding protein WASF3 isoform X1 [K06083]
  LYPLA1 (128059242): acyl-protein thioesterase 1 [K06128; EC 3.1.1.5]
  PDPK1 (128060129): 3-phosphoinositide-dependent protein kinase 1 [K06276; EC 2.7.11.1]
  MTOR (128061687): serine/threonine-protein kinase mTOR [K07203; EC 2.7.11.1]
  128059988: eukaryotic translation initiation factor 4E-binding protein 1-like [K07205]
  EIF4EBP1 (128068203): eukaryotic translation initiation factor 4E-binding protein 1 isoform X1 [K07205]
  TSC1 (128056632): hamartin isoform X1 [K07206]
  TSC2 (128043920): tuberin isoform X1 [K07207]
  RHEB (128046520): GTP-binding protein Rheb [K07208]
  KRAS (128047937): GTPase KRas [K07827]
  NRAS (128044537): GTPase NRas [K07828]
  RAC2 (128047644): ras-related C3 botulinum toxin substrate 2 [K07860]
  RAC3 (128065663): ras-related C3 botulinum toxin substrate 3 [K07861]
  SLC22A1 (128053433): MFS transporter, OCT family, solute carrier family 22 (organic cation transporter), member 1 [K08198]
  128053363: MFS transporter, OCT family, solute carrier family 22 (organic cation transporter), member 2 [K08199]
  SLC22A3 (128053204): MFS transporter, OCT family, solute carrier family 22 (organic cation transporter), member 3 [K08200]
  SLC22A5 (128050463): MFS transporter, OCT family, solute carrier family 22 (organic cation transporter), member 4/5/21 [K08202]
  SLC22A4 (128050464): MFS transporter, OCT family, solute carrier family 22 (organic cation transporter), member 4/5/21 [K08202]
  HIF1A (128053931): hypoxia-inducible factor 1-alpha [K08268]
  RALGDS (128055089): ral guanine nucleotide dissociation stimulator [K08732]
  CHKB (128047727): choline\/ethanolamine kinase isoform X1 [K14156; EC 2.7.1.32, 2.7.1.82]
  CHKA (128068684): choline kinase alpha isoform X1 [K14156; EC 2.7.1.32, 2.7.1.82]
  SLC5A7 (128056242): high affinity choline transporter 1 [K14387]
  SLC44A3 (128045140): solute carrier family 44 (choline transporter-like protein), member 3 [K15282]
  SLC44A5 (128045581): solute carrier family 44 (choline transporter-like protein), member 2/4/5 [K15377]
  SLC44A2 (128050595): solute carrier family 44 (choline transporter-like protein), member 2/4/5 [K15377]
  SLC44A4 (128056372): solute carrier family 44 (choline transporter-like protein), member 2/4/5 [K15377]
  PLA2G4D (128053914): cytosolic phospholipase A2 delta [K16342; EC 3.1.1.4]
  PLA2G4E (128053916): cytosolic phospholipase A2 epsilon [K16342; EC 3.1.1.4]
  PLA2G4F (128053917): cytosolic phospholipase A2 zeta [K16342; EC 3.1.1.4]
  PLA2G4B (128054024): cytosolic phospholipase A2 beta [K16342; EC 3.1.1.4]
  PLA2G4A (128061302): cytosolic phospholipase A2 [K16342; EC 3.1.1.4]
  PDGFB (128047817): platelet-derived growth factor subunit B [K17386]
  GPCPD1 (128058604): glycerophosphocholine phosphodiesterase GPCPD1 [K18695; EC 3.1.4.2]
  PRKCB (128066420): protein kinase C beta type [K19662; EC 2.7.11.13]
  PRKCG (128063096): protein kinase C gamma type [K19663; EC 2.7.11.13]
